One subsystem of EMBL GEMs Solemya velesiana gill symbiont, a genome-scale metabolic model of Solemya velesiana gill symbiont: 10 reactions and 1 gene.
The model file names no subsystems; reactions are grouped by the subsystem or pathway that their identifiers have in BiGG, VMH, KEGG or MetaCyc, so a group may be only a fragment of its pathway.

1. 3 Hydroxyacyl ACPCoA Transacylase
   (R)-3-Hydroxydecanoyl-[acyl-carrier protein] + CoA ⇌ Acyl carrier protein + (R)-Hydroxydecanoyl-CoA  (cytosol)

2. 3 Hydroxyacyl ACPCoA Transacylase
   (R)-3-Hydroxydodecanoyl-[acyl-carrier protein] + CoA ⇌ Acyl carrier protein + (R)-3-Hydroxydodecanoyl-CoA  (cytosol)

3. 3 Hydroxyacyl ACPCoA Transacylase
   (R)-3-Hydroxytetradecanoyl-[acyl-carrier protein] + CoA ⇌ Acyl carrier protein + (R)-3-hydroxytetradecanoyl-coa  (cytosol)

4. 3 Hydroxyacyl ACPCoA Transacylase
   (R)-3-Hydroxyhexanoyl-[acyl-carrier protein] + CoA ⇌ Acyl carrier protein + (R)-Hydroxyhexanoyl-CoA  (cytosol)

5. 3 Hydroxyacyl ACPCoA Transacylase
   (R)-3-Hydroxyoctanoyl-[acyl-carrier protein] + CoA ⇌ Acyl carrier protein + (R)-Hydroxyoctanoyl-CoA  (cytosol)

6. 3R  3 Hydroxyacyl CoANADP oxidoreductase, EC 1.1.1.36
   3-Oxooctanoyl-CoA + H+ + NADPH ⇌ NADP+ + (R)-Hydroxyoctanoyl-CoA  (cytosol)
   Genes: WP_078484572.1

7. 3R  3 Hydroxyacyl CoANADP oxidoreductase, EC 1.1.1.36
   3-Oxohexanoyl-CoA + H+ + NADPH ⇌ NADP+ + (R)-Hydroxyhexanoyl-CoA  (cytosol)
   Genes: WP_078484572.1

8. 3R  3 Hydroxyacyl CoANADP oxidoreductase, EC 1.1.1.36
   3-Oxotetradecanoyl-CoA + H+ + NADPH ⇌ NADP+ + (R)-3-hydroxytetradecanoyl-coa  (cytosol)
   Genes: WP_078484572.1

9. R  Hydroxyacyl CoANADP oxidoreductase
   3-Oxododecanoyl-CoA + H+ + NADPH ⇌ NADP+ + (R)-3-Hydroxydodecanoyl-CoA  (cytosol)
   Genes: WP_078484572.1

10. 3R  3 Hydroxyacyl CoANADP oxidoreductase, EC 1.1.1.36
   3-Oxodecanoyl-CoA + H+ + NADPH ⇌ NADP+ + (R)-Hydroxydecanoyl-CoA  (cytosol)
   Genes: WP_078484572.1

Subsystem: PHAs Metabolism